A KEGG organism pathway
Organism: Vagococcus lutrae (Prokaryotes > Bacteria > Bacilli > Vagococcus)
Derived from the reference map by orthology, which does not show that the pathway is active here.
Only part of this genome's gene assignments is listed here.

## Reaction sequence 1
1) Glycine + Lipoylprotein <=> [Protein]-S8-aminomethyldihydrolipoyllysine + CO2 (R03425, EC 1.4.4.2). Catalysed by glycine cleavage system P protein (glycine dehydrogenase) subunit 1: gcvPA (M2919_00805); glycine cleavage system P protein (glycine dehydrogenase) subunit 2: gcvPB (M2919_00810).
2) [Protein]-S8-aminomethyldihydrolipoyllysine + Tetrahydrofolate <=> Dihydrolipoylprotein + 5,10-Methylenetetrahydrofolate + Ammonia (R04125, EC 2.1.2.10). Catalysed by glycine cleavage system T protein (aminomethyltransferase): gcvT (M2919_00795).
3) Dihydrolipoylprotein => Lipoylprotein. Dihydrolipoylprotein + NAD+ <=> Lipoylprotein + NADH + H+ (R03815, EC 1.8.1.4). Catalysed by dihydrolipoyl dehydrogenase: lpdA (M2919_00525), lpdA (M2919_02365), lpdA (M2919_04645).
4) From the substrate of step 2: Glycine + Tetrahydrofolate => Ammonia + 5,10-Methylenetetrahydrofolate. Glycine + Tetrahydrofolate + NAD+ <=> 5,10-Methylenetetrahydrofolate + Ammonia + CO2 + NADH + H+ (R01221, EC 1.4.1.27). Catalysed by glycine cleavage system P protein (glycine dehydrogenase) subunit 1: gcvPA; glycine cleavage system P protein (glycine dehydrogenase) subunit 2: gcvPB; dihydrolipoyl dehydrogenase: lpdA; glycine cleavage system T protein (aminomethyltransferase): gcvT; glycine cleavage system H protein: M2919_01105.

## Further reactions
- L-Serine => Pyruvate. L-Serine <=> Pyruvate + Ammonia (R00220, EC 4.3.1.17). Catalysed by L-serine dehydratase: sdaAB (M2919_03860), sdaAA (M2919_03865).
- Glycine <=> L-2-Amino-3-oxobutanoic acid. Acetyl-CoA + Glycine <=> CoA + L-2-Amino-3-oxobutanoic acid (R00371, EC 2.3.1.29). Catalysed by glycine C-acetyltransferase: M2919_05695.
- 2-Phospho-D-glycerate <=> 3-Phospho-D-glycerate (R01518, EC 5.4.2.11, 5.4.2.12). Catalysed by 2,3-bisphosphoglycerate-dependent phosphoglycerate mutase: gpmA (M2919_02720); 2,3-bisphosphoglycerate-independent phosphoglycerate mutase: gpmI (M2919_02120).

This pathway is Glycine, serine and threonine metabolism - Vagococcus lutrae.
KEGG pathway vlu00260
Class: Metabolism > Amino acid metabolism

## Modules complete in this genome
- Glycine cleavage system (M00621)
